EMBL GEMs Providencia heimbachae P12672: Energy Metabolism
Organism: Providencia heimbachae P12672
3 reactions and 4 genes.
The model file names no subsystems; reactions are grouped by the subsystem or pathway that their identifiers have in BiGG, VMH, KEGG or MetaCyc, so a group may be only a fragment of its pathway.

1. Quinon:iron(III) oxidoreductase (FERIRDe)
   2 Fe3+ [extracellular space] + Ubiquinol [cytosol] -> 2 Fe2+ [extracellular space] + 2 H+ [extracellular space] + Ubiquinone [cytosol]

2. Hydrogenase (menaquinone8: 2 protons) (HYD2)
   2 H+ [cytosol] + H2 [cytosol] + Menaquinone 8 [cytosol] -> Menaquinol 8 [cytosol] + 2 H+ [extracellular space]
   Genes: WP_068440982.1 and WP_068440992.1

3. NAD:FAD oxidoreductase (NADFADOR)
   FADH2 + 2 NAD+ + Ferredoxin (reduced form 4:2) <-> FAD + 2 NADH + Ferredoxin (oxidized form 4:2)  (cytosol)
   Genes: WP_068439295.1 and WP_068439296.1